GDP-L-fucose biosynthesis via de novo pathway in Amblyomma aureolatum

Class: Nucleotide-sugar biosynthesis. Proteins placed by automatic annotation (unreviewed entries).

Other members. Genes: A0A1E1XG84, A0A1E1XI47
